Organism: Cyanidioschyzon merolae
Source: MapMan bin assignment (Mercator4 X4, Ensembl Plants 39)

Genes assigned to this bin (1):
- CYME_CML309C (hypothetical protein)

MapMan bin: Photosynthesis > photophosphorylation > photosystem II > assembly and maintenance > PAM68 protein
Identifier: 1.1.1.3.15
Parent bin: Photosynthesis > photophosphorylation > photosystem II > assembly and maintenance
